CTP biosynthesis via salvage pathway in Rhabdornis inornatus

Class: Pyrimidine metabolism. Proteins placed by automatic annotation (unreviewed entries).

Sub-pathway: CTP from cytidine
Step 1 of 3: uridine/cytidine kinase (EC 2.7.1.48). Genes: Uckl1_0 (RHAINO_R10697, A0A7K9KRP1)
  uridine + ATP = UMP + ADP + H(+) [RHEA:16825]
  cytidine + ATP = CMP + ADP + H(+) [RHEA:24674]
Step 1 of 3: uridine/cytidine kinase (EC 2.7.1.48). Genes: Uck1 (RHAINO_R01856, A0A7K9KPA3), Uck2 (RHAINO_R09392, A0A7K9LN88)
  cytidine + ATP = CMP + ADP + H(+) [RHEA:24674]
  uridine + ATP = UMP + ADP + H(+) [RHEA:16825]
